Vitamin B6 metabolism - Penaeus chinensis (fleshy prawn)
KEGG pathway pchn00750
Organism: Penaeus chinensis (fleshy prawn) (Eukaryotes > Animals > other Arthropods > Crustaceans)
The steps and any description are KEGG's general ones. This genome's genes are matched to them by orthology.
Class: Metabolism > Metabolism of cofactors and vitamins

Reactions:
* 2-Oxo-3-hydroxy-4-phosphobutanoate <=> O-Phospho-4-hydroxy-L-threonine. O-Phospho-4-hydroxy-L-threonine + 2-Oxoglutarate <=> 2-Oxo-3-hydroxy-4-phosphobutanoate + L-Glutamate (R05085, EC 2.6.1.52). Catalysed by phosphoserine aminotransferase: 125039006.
* Pyridoxine phosphate => Pyridoxal phosphate. Pyridoxine phosphate + Oxygen <=> Hydrogen peroxide + Pyridoxal phosphate (R00278, EC 1.4.3.5). Catalysed by pyridoxamine 5'-phosphate oxidase: 125030583.
* Pyridoxal => Pyridoxal phosphate. ATP + Pyridoxal <=> ADP + Pyridoxal phosphate (R00174, EC 2.7.1.35). Catalysed by pyridoxine kinase: 125036544.
* Pyridoxal phosphate => Pyridoxal. Pyridoxal phosphate + H2O <=> Pyridoxal + Orthophosphate (R00173, EC 3.1.3.74). Catalysed by pyridoxal phosphate phosphatase PHOSPHO2: 125037492.
* Pyridoxine <=> Pyridoxal. Pyridoxine + Oxygen <=> Pyridoxal + Hydrogen peroxide (R01711, EC 1.4.3.5). Catalysed by pyridoxamine 5'-phosphate oxidase: 125030583.
* Pyridoxine => Pyridoxine phosphate. ATP + Pyridoxine <=> ADP + Pyridoxine phosphate (R01909, EC 2.7.1.35). Catalysed by pyridoxine kinase: 125036544.
* Pyridoxine phosphate => Pyridoxine. Pyridoxine + Orthophosphate <=> Pyridoxine phosphate + H2O (R01911, EC 3.1.3.74). Catalysed by pyridoxal phosphate phosphatase PHOSPHO2: 125037492.
* Pyridoxamine phosphate => Pyridoxal phosphate. Pyridoxamine phosphate + H2O + Oxygen <=> Pyridoxal phosphate + Ammonia + Hydrogen peroxide (R00277, EC 1.4.3.5). Catalysed by pyridoxamine 5'-phosphate oxidase: 125030583.
* Pyridoxamine <=> Pyridoxal. Pyridoxamine + H2O + Oxygen <=> Pyridoxal + Ammonia + Hydrogen peroxide (R01710, EC 1.4.3.5). Catalysed by pyridoxamine 5'-phosphate oxidase: 125030583.
* Pyridoxamine => Pyridoxamine phosphate. ATP + Pyridoxamine <=> ADP + Pyridoxamine phosphate (R02493, EC 2.7.1.35). Catalysed by pyridoxine kinase: 125036544.
* Pyridoxamine phosphate => Pyridoxamine. Pyridoxamine + Orthophosphate <=> Pyridoxamine phosphate + H2O (R02494, EC 3.1.3.74). Catalysed by pyridoxal phosphate phosphatase PHOSPHO2: 125037492.
